Glycerophospholipid metabolism in Desulfobulbus oralis

Class: Membrane lipid metabolism. Proteins placed by automatic annotation (unreviewed entries).

Member: glycerol-3-phosphate dehydrogenase [NAD(P)(+)] (EC 1.1.1.94); glycerol-3-phosphate dehydrogenase (NAD(+)) (EC 1.1.1.8). Genes: gpsA (CAY53_03105, A0A2L1GLT2)
  sn-glycerol 3-phosphate + NAD(+) = dihydroxyacetone phosphate + NADH + H(+) [RHEA:11092]
  sn-glycerol 3-phosphate + NADP(+) = dihydroxyacetone phosphate + NADPH + H(+) [RHEA:11096]
